Organism: Citrus sinensis
Source: SweetorangeCyc enzyme list, placed on PMN pathways by enzyme name (computationally predicted pathway/genome database)

Steps:
1. 2 L-arginine + 3 NADPH + H+ + 4 dioxygen => 2 L-citrulline + 2 nitric oxide + 3 NADP+ + 4 H2O (EC 1.14.13.39)
   enzyme: nitric oxide synthase, encoded by ORANGE1.1G005977M.G, ORANGE1.1G008807M.G, ORANGE1.1G007511M.G
   follows step 3
2. L-aspartate + L-citrulline + ATP => H+ + L-arginino-succinate + diphosphate + AMP (EC 6.3.4.5)
   enzyme: argininosuccinate synthase, encoded by ORANGE1.1G011097M.G
3. L-arginino-succinate => L-arginine + fumarate (EC 4.3.2.1)
   enzyme: argininosuccinate lyase, encoded by ORANGE1.1G010020M.G

Genes (5): ORANGE1.1G005977M.G, ORANGE1.1G008807M.G, ORANGE1.1G007511M.G, ORANGE1.1G011097M.G, ORANGE1.1G010020M.G

The pathway described above is: nitric oxide biosynthesis II (mammals)

Identifier: PWY-4983
Synonyms: L-citrulline-NO cycle; L-citrulline-nitric oxide cycle
Pathway class: L-arginine Degradation; Nitric Oxide Biosynthesis; L-arginine Biosynthesis
Evidence in the reference record: computational

Summary (from the reference record of this pathway):
General background: The metabolism of L-arginine comprises various pathways that overlap and interconnect with each other such as the arginine biosynthesis II (acetyl cycle), urea cycle and the citrulline-nitric oxide cycle (this pathway). Nitric oxide (NO), the main product of this cycle, has been established for some time as a unique type of biological messenger in animal cells [PMID 17513437]. Moreover, also plants have been shown to produce NO in a variety of biochemical and chemical processes. NO has been reported to play an important role in signal transduction pathways and is included in such vital physiological responses as modulation of hormonal, wounding and defense responses, and regulation of cell death [PMID 11286923] [PMID 15231269]. About the pathway: The biosynthesis of NO in both plants and animals is primarily catalyzed by nitric oxide synthase (NOS). The debate whether or not NOS exists and operates in plants is ongoing. However, a nitric oxide synthase (AtNOS1) producing NO while converting L-arginine to citrulline has been identified and partially characterized in Arabidopsis thaliana [PMID 14526079]. Nevertheless, the controversies about the enzyme [PMID 17030145] demands further investigation to shed light on biosynthesis and regulation of NO production in plants. Argininosuccinate synthetase (ASS, EC 6.3.4.5) catalyses the condensation of citrulline and aspartate to form argininosuccinate, the immediate precursor of arginine. This enzyme has not yet been identified in Arabidopsis thaliana but the presence of argininosuccinate in Arabidopsis substantiates the existence of the reaction. The final step, the reversible conversion of argininosuccinate to arginate and fumarate catalyzed by the argininosuccinate lyase has been demonstrated in Arabidopsis; the enzyme was partially purified and characterized from Arabidopsis leaves [PMID 17651442]. This enzyme, together with argininosuccinate synthetase is also constituent of the arginine biosynthesis and the urea cycle indicating the complex regulation of these pathways in plants.
